MapMan bin: Cell cycle organisation > mitosis and meiosis > sister chromatid separation > spindle assembly checkpoint machinery > checkpoint protein (MAD1)
Species: Davidia involucrata
Database: MapMan bin assignment (PLAZA 5.0)
Identifier: 13.3.4.5.3
Parent bin: Cell cycle organisation > mitosis and meiosis > sister chromatid separation > spindle assembly checkpoint machinery

Genes assigned to this bin (1):
- Dinv29632
